Organism: Caenorhabditis elegans

Inferred computationally, by protein orthology, from the curated human pathway; names of forms and residue numbers follow that pathway's proteins.

Steps (the source gives no order):

Step 1: NAGLU hydrolyses Heparan sulfate chain(4)
Inputs: H2O + Heparan sulfate chain(4)
Outputs: GlcNAc + IdoA2S-GlcNS3S- group
Takes place in: lysosomal lumen
Catalyst: NAGLU(59-743) (K09E4.4), alpha-N-acetylglucosaminidase activity (EC 3.2.1.50)
Where:
  Heparan sulfate chain(4) = alpha-D-GlcNAc-(1->4)-beta-D-IdoA2S-(1->4)-alpha-D-GlcNS3S-(1->4)-beta-D-GlcA-(1->3)-beta-D-Gal-(1->3)-beta-D-Gal-(1->4)-beta-D-Xyl-yl group
  GlcNAc = aldehydo-N-acetyl-D-glucosamine
  IdoA2S-GlcNS3S- group = beta-D-IdoA2S-(1->4)-alpha-D-GlcNS3S-(1->4)-beta-D-GlcA-(1->3)-beta-D-Gal-(1->3)-beta-D-Gal-(1->4)-beta-D-Xyl-yl group
Evidence (PubMed): 16151907, 8776591

Step 2: NAGLU hydrolyses heparan chain(2)
Inputs: H2O + GlcNAc- group
Outputs: GlcNAc + -R
Takes place in: lysosomal lumen
Catalyst: NAGLU(59-743) (K09E4.4), alpha-N-acetylglucosaminidase activity (EC 3.2.1.50)
Where:
  GlcNAc- group = alpha-D-GlcNAc-(1->4)-beta-D-GlcA-(1->3)-beta-D-Gal-(1->3)-beta-D-Gal-(1->4)-beta-D-Xyl(1-)
  -R = group
Evidence (PubMed): 16151907, 8776591
Leads on, in another pathway, to: GUSB tetramer hydrolyses CS/HS precursor

Step 3: HS-GAGs translocate to the lysosome for degradation
Inputs: HS/HPIN-PGs [plasma membrane]
Outputs: HS/HPIN-PGs [lysosomal lumen]
Where:
  HS/HPIN-PGs = any of Homologues of HS(6)-AGRN, lon-2 {O-xylosyl-L-serine}, gpn-1 {O-xylosyl-L-serine}, Homologues of HS(6)-HSPG2, sdn-1 {O-xylosyl-L-serine}
  Homologues of HS(6)-AGRN = any of itx-1 {O-xylosyl-L-serine}, HS(6)-AGRN (T19D12.6)
  HS(6)-AGRN (T19D12.6): with O-xylosyl-L-serine
  Homologues of HS(6)-HSPG2 = any of rig-5 {O-xylosyl-L-serine}, HS(6)-HSPG2 (ttn-1), lad-2 {O-xylosyl-L-serine}
  HS(6)-HSPG2 (ttn-1): with O-xylosyl-L-serine
Evidence (PubMed): 20576607, 15647514
Follows, from another pathway: Some HSPGs are secreted to the plasma membrane

Participating genes (9): K09E4.4, T19D12.6, gpn-1, itx-1, lad-2, lon-2, rig-5, sdn-1, ttn-1

These steps make up the pathway: HS-GAG degradation
Reactome R-CEL-2024096; GO: heparan sulfate proteoglycan catabolic process (GO:0030200)

Parent pathway: Heparan sulfate/heparin (HS-GAG) metabolism

Evidence (PubMed): 15647514